# Protein translocation > chloroplast > thylakoid membrane Tat translocation system > component Tha4

Organism: Brachypodium distachyon
Source: MapMan bin assignment (PLAZA 5.0)

Genes assigned to this bin (1):
- Bradi1g14210

Identifier: 23.1.6.2
Parent bin: Protein translocation > chloroplast > thylakoid membrane Tat translocation system
